MapMan bin: Carbohydrate metabolism > nucleotide sugar biosynthesis > UDP-D-glucuronic acid biosynthesis > UDP-D-glucose 6-dehydrogenase
Species: Triticum turgidum
Database: MapMan bin assignment (PLAZA 5.0)
Identifier: 3.13.3.1
Parent bin: Carbohydrate metabolism > nucleotide sugar biosynthesis > UDP-D-glucuronic acid biosynthesis

Genes assigned to this bin (11):
TRITD2Av1G229260, TRITD3Av1G263210, TRITD4Bv1G015110, TRITD4Av1G191410, TRITD5Bv1G201700, TRITD4Av1G178130, TRITD4Av1G149180, TRITD4Bv1G026010, TRITD1Av1G111250, TRITD5Av1G205610, TRITD6Bv1G216420
